Lipopolysaccharide biosynthesis in Pandoraea thiooxydans

Class: Bacterial outer membrane biogenesis. Proteins placed by automatic annotation (unreviewed entries).

Member: 3-deoxy-8-phosphooctulonate synthase (EC 2.5.1.55). Genes: kdsA (ABW99_03160, A0A0G3EK60)
  D-arabinose 5-phosphate + phosphoenolpyruvate + H2O = 3-deoxy-alpha-D-manno-2-octulosonate-8-phosphate + phosphate [RHEA:14053]
